GMP biosynthesis in Aerococcus sanguinicola

Class: Purine metabolism. Proteins placed by automatic annotation (unreviewed entries).

Sub-pathway: GMP from XMP (L-Gln route)
Step 1 of 1: GMP synthase (glutamine-hydrolyzing) (EC 6.3.5.2). Genes: guaA (AWM72_07665, A0A0X8FCZ6)
  XMP + L-glutamine + ATP + H2O = GMP + L-glutamate + AMP + diphosphate + 2 H(+) [RHEA:11680]
